Organism: Actinidia chinensis

Inferred computationally, by protein orthology, from the curated rice pathway; names of forms and residue numbers follow that pathway's proteins.

Steps in order:

Reaction 1: 8-amino-7-oxononanoate synthase
pimeloyl-CoA + L-Ala → 7-keto-8-aminopelargonate + CO2 + CoA-SH
Location: cytosol
Catalyst: 8-amino-7-oxononanoate synthase, 8-amino-7-oxononanoate synthase activity (EC 2.3.1.47)
Where:
  L-Ala = L-alanine zwitterion
  7-keto-8-aminopelargonate = 8-amino-7-oxononanoic acid
  CoA-SH = coenzyme A(4-)
  8-amino-7-oxononanoate synthase = any of Homologues of aminotransferase (LOC_OS02G56300.1), Homologues of Threonine aldolase, CEY00_Acc29628
  Homologues of aminotransferase (LOC_OS02G56300.1) = any of CEY00_Acc00778, CEY00_Acc10137
  Homologues of Threonine aldolase = any of CEY00_Acc25345, CEY00_Acc20875
Followed by: step 2

Reaction 2: adenosylmethionine--8-amino-7-oxononanoate aminotransferase
7-keto-8-aminopelargonate + AdoMet → S-adenosyl-4-methylthio-2-oxobutanoate + 7,8-diaminopelargonate
Location: cytosol
Catalyst: adenosylmethionine--8-amino-7-oxononanoate transaminase, S-adenosyl-L-methionine:8-amino-7-oxononanoate transaminase activity (EC 2.6.1.62)
Where:
  AdoMet = S-adenosyl-L-methionine zwitterion
  S-adenosyl-4-methylthio-2-oxobutanoate = S-adenosyl-4-methylthio-2-oxobutanoic acid
  7,8-diaminopelargonate = 7,8-diaminononanoic acid
  adenosylmethionine--8-amino-7-oxononanoate transaminase = any of Homologues of aminotransferase (LOC_OS08G10510.1), Homologues of aminotransferase (LOC_OS05G39770.1), CEY00_Acc25227, CEY00_Acc20141
  Homologues of aminotransferase (LOC_OS08G10510.1) = any of CEY00_Acc21773, CEY00_Acc26541
  Homologues of aminotransferase (LOC_OS05G39770.1) = any of CEY00_Acc00069, CEY00_Acc03033

Reaction 3: biotin synthase
a sulfurated sulfur donor + a sulfur donor + dethiobiotin → an unsulfurated sulfur acceptor + 9-mercaptodethiobiotin
Location: cytosol
Catalyst: CEY00_Acc08964, biotin synthase activity (EC 2.8.1.6)
Followed by: step 4

Reaction 4: biotin synthase
9-mercaptodethiobiotin → Btn
Location: cytosol
Catalyst: CEY00_Acc08964, biotin synthase activity (EC 2.8.1.6)
Where:
  Btn = biotin

Members (12): CEY00_Acc00069, CEY00_Acc00778, CEY00_Acc03033, CEY00_Acc08964, CEY00_Acc10137, CEY00_Acc20141, CEY00_Acc20875, CEY00_Acc21773, CEY00_Acc25227, CEY00_Acc25345, CEY00_Acc26541, CEY00_Acc29628

These steps make up the pathway: Biotin biosynthesis II
Plant Reactome R-ACH-1119610; GO: biotin biosynthetic process (GO:0009102)

Part of: Cofactor biosyntheses